AGORA2 Klebsiella oxytoca CAV1335: Fatty acid synthesis (part 1 of 2)
Organism: Klebsiella oxytoca CAV1335
119 reactions and 22 genes.
Reactions are grouped by the subsystem they have in other AGORA2 strains.

1. enoyl-[acyl-carrier-protein] reductase (NADH) (n-C10:0), EC 1.3.1.9
   H+ + NADH + trans-Dec-2-enoyl-[acyl-carrier protein] => Decanoyl-ACP (n-C10:0ACP) + NAD+  (cytoplasm)
   Genes: Klebsiella_oxytoca_CAV1335__.RAST.CDS.1031

2. 3-oxoacyl-[acyl-carrier-protein] synthase (n-C12:0), EC 2.3.1.41
   Decanoyl-ACP (n-C10:0ACP) + H+ + Malonyl-[acyl-carrier protein] => 3-Oxododecanoyl-[acyl-carrier protein] + acyl carrier protein + CO2  (cytoplasm)
   Genes: ((Klebsiella_oxytoca_CAV1335__.RAST.CDS.4810 or Klebsiella_oxytoca_CAV1335__.RAST.CDS.1265 or Klebsiella_oxytoca_CAV1335__.RAST.CDS.2251) and Klebsiella_oxytoca_CAV1335__.RAST.CDS.1269) or Klebsiella_oxytoca_CAV1335__.RAST.CDS.5274

3. 3-oxoacyl-[acyl-carrier-protein] reductase (n-C12:0), EC 1.1.1.100
   3-Oxododecanoyl-[acyl-carrier protein] + H+ + NADPH <=> (R)-3-Hydroxydodecanoyl-[acyl-carrier protein] + NADP+  (cytoplasm)
   Genes: Klebsiella_oxytoca_CAV1335__.RAST.CDS.1267 or Klebsiella_oxytoca_CAV1335__.RAST.CDS.2255 or Klebsiella_oxytoca_CAV1335__.RAST.CDS.1631 or Klebsiella_oxytoca_CAV1335__.RAST.CDS.1888 or Klebsiella_oxytoca_CAV1335__.RAST.CDS.188 or Klebsiella_oxytoca_CAV1335__.RAST.CDS.4813 or Klebsiella_oxytoca_CAV1335__.RAST.CDS.4550 or Klebsiella_oxytoca_CAV1335__.RAST.CDS.5749 or Klebsiella_oxytoca_CAV1335__.RAST.CDS.480 or Klebsiella_oxytoca_CAV1335__.RAST.CDS.4586 or Klebsiella_oxytoca_CAV1335__.RAST.CDS.1955

4. Fatty-acyl-ACP synthase (n-C14:0ACP), reversed
   acyl carrier protein + CO2 + H2O + Myristoyl-ACP (n-C14:0ACP) + 2 NADP+ => Dodecanoyl-ACP (n-C12:0ACP) + 3 H+ + Malonyl-[acyl-carrier protein] + 2 NADPH  (cytoplasm)

5. 3-oxoacyl-[acyl-carrier-protein] synthase (n-C14:0), EC 2.3.1.41
   Dodecanoyl-ACP (n-C12:0ACP) + H+ + Malonyl-[acyl-carrier protein] => 3-Oxotetradecanoyl-[acyl-carrier protein] + acyl carrier protein + CO2  (cytoplasm)
   Genes: (Klebsiella_oxytoca_CAV1335__.RAST.CDS.1269 and (Klebsiella_oxytoca_CAV1335__.RAST.CDS.2251 or Klebsiella_oxytoca_CAV1335__.RAST.CDS.4810 or Klebsiella_oxytoca_CAV1335__.RAST.CDS.1265)) or Klebsiella_oxytoca_CAV1335__.RAST.CDS.5274

6. 3-oxoacyl-[acyl-carrier-protein] reductase (n-C14:0), EC 1.1.1.100
   3-Oxotetradecanoyl-[acyl-carrier protein] + H+ + NADPH <=> (R)-3-Hydroxytetradecanoyl-[acyl-carrier protein] + NADP+  (cytoplasm)
   Genes: Klebsiella_oxytoca_CAV1335__.RAST.CDS.4550 or Klebsiella_oxytoca_CAV1335__.RAST.CDS.5749 or Klebsiella_oxytoca_CAV1335__.RAST.CDS.480 or Klebsiella_oxytoca_CAV1335__.RAST.CDS.4586 or Klebsiella_oxytoca_CAV1335__.RAST.CDS.1955 or Klebsiella_oxytoca_CAV1335__.RAST.CDS.1267 or Klebsiella_oxytoca_CAV1335__.RAST.CDS.2255 or Klebsiella_oxytoca_CAV1335__.RAST.CDS.1631 or Klebsiella_oxytoca_CAV1335__.RAST.CDS.1888 or Klebsiella_oxytoca_CAV1335__.RAST.CDS.188 or Klebsiella_oxytoca_CAV1335__.RAST.CDS.4813

7. 3-oxoacyl-[acyl-carrier-protein] synthase (n-C10:0), EC 2.3.1.41
   H+ + Malonyl-[acyl-carrier protein] + Octanoyl-ACP (n-C8:0ACP) => 3-Oxodecanoyl-[acyl-carrier protein] + acyl carrier protein + CO2  (cytoplasm)
   Genes: (Klebsiella_oxytoca_CAV1335__.RAST.CDS.1269 and (Klebsiella_oxytoca_CAV1335__.RAST.CDS.4810 or Klebsiella_oxytoca_CAV1335__.RAST.CDS.1265 or Klebsiella_oxytoca_CAV1335__.RAST.CDS.2251)) or Klebsiella_oxytoca_CAV1335__.RAST.CDS.5274

8. 3-oxoacyl-[acyl-carrier-protein] reductase (n-C10:0), EC 1.1.1.100
   3-Oxodecanoyl-[acyl-carrier protein] + H+ + NADPH <=> (R)-3-Hydroxydecanoyl-[acyl-carrier protein] + NADP+  (cytoplasm)
   Genes: Klebsiella_oxytoca_CAV1335__.RAST.CDS.4586 or Klebsiella_oxytoca_CAV1335__.RAST.CDS.1955 or Klebsiella_oxytoca_CAV1335__.RAST.CDS.480 or Klebsiella_oxytoca_CAV1335__.RAST.CDS.5749 or Klebsiella_oxytoca_CAV1335__.RAST.CDS.4550 or Klebsiella_oxytoca_CAV1335__.RAST.CDS.188 or Klebsiella_oxytoca_CAV1335__.RAST.CDS.4813 or Klebsiella_oxytoca_CAV1335__.RAST.CDS.1631 or Klebsiella_oxytoca_CAV1335__.RAST.CDS.1888 or Klebsiella_oxytoca_CAV1335__.RAST.CDS.1267 or Klebsiella_oxytoca_CAV1335__.RAST.CDS.2255

9. 10-methyl-undecanoyl-ACPmalonyl-[acyl-carrier-protein] C-acyltransferase (decarboxylating), EC 2.3.1.41
   10-methyl-undecanoyl-ACP + H+ + Malonyl-[acyl-carrier protein] => 12-methyl-3-oxo-tridecanoyl-ACP + acyl carrier protein + CO2  (cytoplasm)
   Genes: Klebsiella_oxytoca_CAV1335__.RAST.CDS.1269 and (Klebsiella_oxytoca_CAV1335__.RAST.CDS.2251 or Klebsiella_oxytoca_CAV1335__.RAST.CDS.4810 or Klebsiella_oxytoca_CAV1335__.RAST.CDS.1265)

10. 12-methyl-3-oxo-tridecanoyl-ACPNADP+ oxidoreductase, EC 1.1.1.100
   12-methyl-3-oxo-tridecanoyl-ACP + H+ + NADPH <=> 12-methyl-3-hydroxy-tridecanoyl-ACP + NADP+  (cytoplasm)
   Genes: Klebsiella_oxytoca_CAV1335__.RAST.CDS.2255 or Klebsiella_oxytoca_CAV1335__.RAST.CDS.1267 or Klebsiella_oxytoca_CAV1335__.RAST.CDS.1888 or Klebsiella_oxytoca_CAV1335__.RAST.CDS.1631 or Klebsiella_oxytoca_CAV1335__.RAST.CDS.4813 or Klebsiella_oxytoca_CAV1335__.RAST.CDS.188 or Klebsiella_oxytoca_CAV1335__.RAST.CDS.4550 or Klebsiella_oxytoca_CAV1335__.RAST.CDS.5749 or Klebsiella_oxytoca_CAV1335__.RAST.CDS.480 or Klebsiella_oxytoca_CAV1335__.RAST.CDS.1955 or Klebsiella_oxytoca_CAV1335__.RAST.CDS.4586

11. 10-methyl-dodecanoyl-ACPmalonyl-[acyl-carrier-protein] C-acyltransferase (decarboxylating), EC 2.3.1.41
   10-methyl-dodecanoyl-ACP + H+ + Malonyl-[acyl-carrier protein] => 12-methyl-3-oxo-tetra-decanoyl-ACP + acyl carrier protein + CO2  (cytoplasm)
   Genes: Klebsiella_oxytoca_CAV1335__.RAST.CDS.1269 and (Klebsiella_oxytoca_CAV1335__.RAST.CDS.2251 or Klebsiella_oxytoca_CAV1335__.RAST.CDS.1265 or Klebsiella_oxytoca_CAV1335__.RAST.CDS.4810)

12. 12-methyl-3-oxo-tetra-decanoyl-ACPNADP+ oxidoreductase, EC 1.1.1.100
   12-methyl-3-oxo-tetra-decanoyl-ACP + H+ + NADPH <=> 12-methyl-3-hydroxy-tetra-decanoyl-ACP + NADP+  (cytoplasm)
   Genes: Klebsiella_oxytoca_CAV1335__.RAST.CDS.1888 or Klebsiella_oxytoca_CAV1335__.RAST.CDS.1631 or Klebsiella_oxytoca_CAV1335__.RAST.CDS.2255 or Klebsiella_oxytoca_CAV1335__.RAST.CDS.1267 or Klebsiella_oxytoca_CAV1335__.RAST.CDS.4813 or Klebsiella_oxytoca_CAV1335__.RAST.CDS.188 or Klebsiella_oxytoca_CAV1335__.RAST.CDS.5749 or Klebsiella_oxytoca_CAV1335__.RAST.CDS.4550 or Klebsiella_oxytoca_CAV1335__.RAST.CDS.1955 or Klebsiella_oxytoca_CAV1335__.RAST.CDS.4586 or Klebsiella_oxytoca_CAV1335__.RAST.CDS.480

13. 12-methyl-3-hydroxy-tetra-decanoyl-ACP hydro-lyase, EC 4.2.1.59
   12-methyl-3-hydroxy-tetra-decanoyl-ACP => 12-methyl-trans-tetra-dec-2-enoyl-ACP + H2O  (cytoplasm)

14. 12-methyl-trans-tetra-dec-2-enoyl-ACPNAD+ oxidoreductase (A-specific), EC 1.3.1.9
   12-methyl-trans-tetra-dec-2-enoyl-ACP + H+ + NADH => 12-methyl-tetra-decanoyl-ACP + NAD+  (cytoplasm)
   Genes: Klebsiella_oxytoca_CAV1335__.RAST.CDS.1031

15. 12-methyl-tetra-decanoyl-ACPmalonyl-[acyl-carrier-protein] C-acyltransferase (decarboxylating), EC 2.3.1.41
   12-methyl-tetra-decanoyl-ACP + H+ + Malonyl-[acyl-carrier protein] => 14-methyl-3-oxo-hexa-decanoyl-ACP + acyl carrier protein + CO2  (cytoplasm)
   Genes: Klebsiella_oxytoca_CAV1335__.RAST.CDS.1269 and (Klebsiella_oxytoca_CAV1335__.RAST.CDS.2251 or Klebsiella_oxytoca_CAV1335__.RAST.CDS.4810 or Klebsiella_oxytoca_CAV1335__.RAST.CDS.1265)

16. 14-methyl-3-oxo-hexa-decanoyl-ACPNADP+ oxidoreductase, EC 1.1.1.100
   14-methyl-3-oxo-hexa-decanoyl-ACP + H+ + NADPH <=> 14-methyl-3-hydroxy-hexa-decanoyl-ACP + NADP+  (cytoplasm)
   Genes: Klebsiella_oxytoca_CAV1335__.RAST.CDS.1631 or Klebsiella_oxytoca_CAV1335__.RAST.CDS.1888 or Klebsiella_oxytoca_CAV1335__.RAST.CDS.1267 or Klebsiella_oxytoca_CAV1335__.RAST.CDS.2255 or Klebsiella_oxytoca_CAV1335__.RAST.CDS.188 or Klebsiella_oxytoca_CAV1335__.RAST.CDS.4813 or Klebsiella_oxytoca_CAV1335__.RAST.CDS.5749 or Klebsiella_oxytoca_CAV1335__.RAST.CDS.4550 or Klebsiella_oxytoca_CAV1335__.RAST.CDS.4586 or Klebsiella_oxytoca_CAV1335__.RAST.CDS.1955 or Klebsiella_oxytoca_CAV1335__.RAST.CDS.480

17. 14-methyl-3-hydroxy-hexa-decanoyl-ACP hydro-lyase, EC 4.2.1.59
   14-methyl-3-hydroxy-hexa-decanoyl-ACP => 14-methyl-trans-hexa-dec-2-enoyl-ACP + H2O  (cytoplasm)

18. 14-methyl-trans-hexa-dec-2-enoyl-ACPNAD+ oxidoreductase (A-specific), EC 1.3.1.9
   14-methyl-trans-hexa-dec-2-enoyl-ACP + H+ + NADH => 14-methyl-hexa-decanoyl-ACP + NAD+  (cytoplasm)
   Genes: Klebsiella_oxytoca_CAV1335__.RAST.CDS.1031

19. 11-methyl-dodecanoyl-ACPmalonyl-[acyl-carrier-protein] C-acyltransferase (decarboxylating), EC 2.3.1.41
   11-methyl-dodecanoyl-ACP + H+ + Malonyl-[acyl-carrier protein] => 13-methyl-3-oxo-tetra-decanoyl-ACP + acyl carrier protein + CO2  (cytoplasm)
   Genes: (Klebsiella_oxytoca_CAV1335__.RAST.CDS.2251 or Klebsiella_oxytoca_CAV1335__.RAST.CDS.1265 or Klebsiella_oxytoca_CAV1335__.RAST.CDS.4810) and Klebsiella_oxytoca_CAV1335__.RAST.CDS.1269

20. 13-methyl-3-oxo-tetra-decanoyl-ACPNADP+ oxidoreductase, EC 1.1.1.100
   13-methyl-3-oxo-tetra-decanoyl-ACP + H+ + NADPH <=> 13-methyl-3-hydroxy-tetra-decanoyl-ACP + NADP+  (cytoplasm)
   Genes: Klebsiella_oxytoca_CAV1335__.RAST.CDS.4586 or Klebsiella_oxytoca_CAV1335__.RAST.CDS.1955 or Klebsiella_oxytoca_CAV1335__.RAST.CDS.480 or Klebsiella_oxytoca_CAV1335__.RAST.CDS.5749 or Klebsiella_oxytoca_CAV1335__.RAST.CDS.4550 or Klebsiella_oxytoca_CAV1335__.RAST.CDS.188 or Klebsiella_oxytoca_CAV1335__.RAST.CDS.4813 or Klebsiella_oxytoca_CAV1335__.RAST.CDS.1631 or Klebsiella_oxytoca_CAV1335__.RAST.CDS.1888 or Klebsiella_oxytoca_CAV1335__.RAST.CDS.1267 or Klebsiella_oxytoca_CAV1335__.RAST.CDS.2255

21. 13-methyl-3-hydroxy-tetra-decanoyl-ACP hydro-lyase, EC 4.2.1.59
   13-methyl-3-hydroxy-tetra-decanoyl-ACP => 13-methyl-trans-tetra-dec-2-enoyl-ACP + H2O  (cytoplasm)

22. 13-methyl-trans-tetra-dec-2-enoyl-ACPNAD+ oxidoreductase (A-specific), EC 1.3.1.9
   13-methyl-trans-tetra-dec-2-enoyl-ACP + H+ + NADH => 13-methyl-tetra-decanoyl-ACP + NAD+  (cytoplasm)
   Genes: Klebsiella_oxytoca_CAV1335__.RAST.CDS.1031

23. 13-methyl-tetra-decanoyl-ACPmalonyl-[acyl-carrier-protein] C-acyltransferase (decarboxylating), EC 2.3.1.41
   13-methyl-tetra-decanoyl-ACP + H+ + Malonyl-[acyl-carrier protein] => 15-methyl-3-oxo-hexa-decanoyl-ACP + acyl carrier protein + CO2  (cytoplasm)
   Genes: Klebsiella_oxytoca_CAV1335__.RAST.CDS.1269 and (Klebsiella_oxytoca_CAV1335__.RAST.CDS.2251 or Klebsiella_oxytoca_CAV1335__.RAST.CDS.4810 or Klebsiella_oxytoca_CAV1335__.RAST.CDS.1265)

24. 15-methyl-3-oxo-hexa-decanoyl-ACPNADP+ oxidoreductase, EC 1.1.1.100
   15-methyl-3-oxo-hexa-decanoyl-ACP + H+ + NADPH <=> 15-methyl-3-hydroxy-hexa-decanoyl-ACP + NADP+  (cytoplasm)
   Genes: Klebsiella_oxytoca_CAV1335__.RAST.CDS.4813 or Klebsiella_oxytoca_CAV1335__.RAST.CDS.188 or Klebsiella_oxytoca_CAV1335__.RAST.CDS.2255 or Klebsiella_oxytoca_CAV1335__.RAST.CDS.1267 or Klebsiella_oxytoca_CAV1335__.RAST.CDS.1888 or Klebsiella_oxytoca_CAV1335__.RAST.CDS.1631 or Klebsiella_oxytoca_CAV1335__.RAST.CDS.480 or Klebsiella_oxytoca_CAV1335__.RAST.CDS.1955 or Klebsiella_oxytoca_CAV1335__.RAST.CDS.4586 or Klebsiella_oxytoca_CAV1335__.RAST.CDS.4550 or Klebsiella_oxytoca_CAV1335__.RAST.CDS.5749

25. 15-methyl-3-hydroxy-hexa-decanoyl-ACP hydro-lyase, EC 4.2.1.59
   15-methyl-3-hydroxy-hexa-decanoyl-ACP => 15-methyl-trans-hexa-dec-2-enoyl-ACP + H2O  (cytoplasm)

26. 15-methyl-trans-hexa-dec-2-enoyl-ACPNAD+ oxidoreductase (A-specific), EC 1.3.1.9
   15-methyl-trans-hexa-dec-2-enoyl-ACP + H+ + NADH => 15-methyl-hexa-decanoyl-ACP + NAD+  (cytoplasm)
   Genes: Klebsiella_oxytoca_CAV1335__.RAST.CDS.1031

27. 12-methyl-tridecanoyl-ACPmalonyl-[acyl-carrier-protein] C-acyltransferase (decarboxylating), EC 2.3.1.41
   12-methyl-tridecanoyl-ACP + H+ + Malonyl-[acyl-carrier protein] => 14-methyl-3-oxo-pentadecanoyl-ACP + acyl carrier protein + CO2  (cytoplasm)
   Genes: Klebsiella_oxytoca_CAV1335__.RAST.CDS.1269 and (Klebsiella_oxytoca_CAV1335__.RAST.CDS.2251 or Klebsiella_oxytoca_CAV1335__.RAST.CDS.1265 or Klebsiella_oxytoca_CAV1335__.RAST.CDS.4810)

28. 14-methyl-3-oxo-pentadecanoyl-ACPNADP+ oxidoreductase, EC 1.1.1.100
   14-methyl-3-oxo-pentadecanoyl-ACP + H+ + NADPH <=> 14-methyl-3-hydroxy-pentadecanoyl-ACP + NADP+  (cytoplasm)
   Genes: Klebsiella_oxytoca_CAV1335__.RAST.CDS.5749 or Klebsiella_oxytoca_CAV1335__.RAST.CDS.4550 or Klebsiella_oxytoca_CAV1335__.RAST.CDS.1955 or Klebsiella_oxytoca_CAV1335__.RAST.CDS.4586 or Klebsiella_oxytoca_CAV1335__.RAST.CDS.480 or Klebsiella_oxytoca_CAV1335__.RAST.CDS.1888 or Klebsiella_oxytoca_CAV1335__.RAST.CDS.1631 or Klebsiella_oxytoca_CAV1335__.RAST.CDS.2255 or Klebsiella_oxytoca_CAV1335__.RAST.CDS.1267 or Klebsiella_oxytoca_CAV1335__.RAST.CDS.4813 or Klebsiella_oxytoca_CAV1335__.RAST.CDS.188

29. 3-oxoacyl-[acyl-carrier-protein] synthase (n-C16:0), EC 2.3.1.41
   H+ + Malonyl-[acyl-carrier protein] + Myristoyl-ACP (n-C14:0ACP) => 3-Oxohexadecanoyl-[acyl-carrier protein] + acyl carrier protein + CO2  (cytoplasm)
   Genes: ((Klebsiella_oxytoca_CAV1335__.RAST.CDS.4810 or Klebsiella_oxytoca_CAV1335__.RAST.CDS.1265 or Klebsiella_oxytoca_CAV1335__.RAST.CDS.2251) and Klebsiella_oxytoca_CAV1335__.RAST.CDS.1269) or Klebsiella_oxytoca_CAV1335__.RAST.CDS.5274

30. 3-oxoacyl-[acyl-carrier-protein] reductase (n-C16:0), EC 1.1.1.100
   3-Oxohexadecanoyl-[acyl-carrier protein] + H+ + NADPH <=> R-3-hydroxypalmitoyl-[acyl-carrier protein] + NADP+  (cytoplasm)
   Genes: Klebsiella_oxytoca_CAV1335__.RAST.CDS.4813 or Klebsiella_oxytoca_CAV1335__.RAST.CDS.188 or Klebsiella_oxytoca_CAV1335__.RAST.CDS.1888 or Klebsiella_oxytoca_CAV1335__.RAST.CDS.1631 or Klebsiella_oxytoca_CAV1335__.RAST.CDS.2255 or Klebsiella_oxytoca_CAV1335__.RAST.CDS.1267 or Klebsiella_oxytoca_CAV1335__.RAST.CDS.1955 or Klebsiella_oxytoca_CAV1335__.RAST.CDS.4586 or Klebsiella_oxytoca_CAV1335__.RAST.CDS.480 or Klebsiella_oxytoca_CAV1335__.RAST.CDS.5749 or Klebsiella_oxytoca_CAV1335__.RAST.CDS.4550

31. 3-oxoacyl-[acyl-carrier-protein] synthase (n-C18:0), EC 2.3.1.41
   H+ + Malonyl-[acyl-carrier protein] + Palmitoyl-ACP (n-C16:0ACP) => 3-Oxooctadecanoyl-[acyl-carrier protein] + acyl carrier protein + CO2  (cytoplasm)
   Genes: Klebsiella_oxytoca_CAV1335__.RAST.CDS.1269 and (Klebsiella_oxytoca_CAV1335__.RAST.CDS.2251 or Klebsiella_oxytoca_CAV1335__.RAST.CDS.1265 or Klebsiella_oxytoca_CAV1335__.RAST.CDS.4810)

32. 3-oxoacyl-[acyl-carrier-protein] reductase (n-C18:0), EC 1.1.1.100
   3-Oxooctadecanoyl-[acyl-carrier protein] + H+ + NADPH <=> (R)-3-Hydroxyoctadecanoyl-[acyl-carrier protein] + NADP+  (cytoplasm)
   Genes: Klebsiella_oxytoca_CAV1335__.RAST.CDS.1955 or Klebsiella_oxytoca_CAV1335__.RAST.CDS.4586 or Klebsiella_oxytoca_CAV1335__.RAST.CDS.480 or Klebsiella_oxytoca_CAV1335__.RAST.CDS.5749 or Klebsiella_oxytoca_CAV1335__.RAST.CDS.4550 or Klebsiella_oxytoca_CAV1335__.RAST.CDS.4813 or Klebsiella_oxytoca_CAV1335__.RAST.CDS.188 or Klebsiella_oxytoca_CAV1335__.RAST.CDS.1888 or Klebsiella_oxytoca_CAV1335__.RAST.CDS.1631 or Klebsiella_oxytoca_CAV1335__.RAST.CDS.2255 or Klebsiella_oxytoca_CAV1335__.RAST.CDS.1267

33. 2-methylpropionyl-ACPmalonyl-[acyl-carrier-protein] C-acyltransferase (decarboxylating), EC 2.3.1.41
   2-methylpropionyl-ACP,isobutyryl-ACP + H+ + Malonyl-[acyl-carrier protein] => 4-methyl-3-oxo-pentanoyl-ACP + acyl carrier protein + CO2  (cytoplasm)
   Genes: Klebsiella_oxytoca_CAV1335__.RAST.CDS.1269 and (Klebsiella_oxytoca_CAV1335__.RAST.CDS.4810 or Klebsiella_oxytoca_CAV1335__.RAST.CDS.1265 or Klebsiella_oxytoca_CAV1335__.RAST.CDS.2251)

34. 4-methyl-3-oxo-pentanoyl-ACPNADP+ oxidoreductase, EC 1.1.1.100
   4-methyl-3-oxo-pentanoyl-ACP + H+ + NADPH <=> 4-methyl-3-hydroxy-pentanoyl-ACP + NADP+  (cytoplasm)
   Genes: Klebsiella_oxytoca_CAV1335__.RAST.CDS.4813 or Klebsiella_oxytoca_CAV1335__.RAST.CDS.188 or Klebsiella_oxytoca_CAV1335__.RAST.CDS.1888 or Klebsiella_oxytoca_CAV1335__.RAST.CDS.1631 or Klebsiella_oxytoca_CAV1335__.RAST.CDS.2255 or Klebsiella_oxytoca_CAV1335__.RAST.CDS.1267 or Klebsiella_oxytoca_CAV1335__.RAST.CDS.1955 or Klebsiella_oxytoca_CAV1335__.RAST.CDS.4586 or Klebsiella_oxytoca_CAV1335__.RAST.CDS.480 or Klebsiella_oxytoca_CAV1335__.RAST.CDS.5749 or Klebsiella_oxytoca_CAV1335__.RAST.CDS.4550

35. 3-methylbutanoyl-ACPmalonyl-[acyl-carrier-protein] C-acyltransferase (decarboxylating), EC 2.3.1.41
   3-methylbutanoyl-ACP,isovaleryl-ACP + H+ + Malonyl-[acyl-carrier protein] => 5-methyl-3-oxo-hexanoyl-ACP + acyl carrier protein + CO2  (cytoplasm)
   Genes: Klebsiella_oxytoca_CAV1335__.RAST.CDS.1269 and (Klebsiella_oxytoca_CAV1335__.RAST.CDS.4810 or Klebsiella_oxytoca_CAV1335__.RAST.CDS.1265 or Klebsiella_oxytoca_CAV1335__.RAST.CDS.2251)

36. 5-methyl-3-oxo-hexanoyl-ACPNADP+ oxidoreductase, EC 1.1.1.100
   5-methyl-3-oxo-hexanoyl-ACP + H+ + NADPH <=> 5-methyl-3-hydroxy-hexanoyl-ACP + NADP+  (cytoplasm)
   Genes: Klebsiella_oxytoca_CAV1335__.RAST.CDS.1267 or Klebsiella_oxytoca_CAV1335__.RAST.CDS.2255 or Klebsiella_oxytoca_CAV1335__.RAST.CDS.1631 or Klebsiella_oxytoca_CAV1335__.RAST.CDS.1888 or Klebsiella_oxytoca_CAV1335__.RAST.CDS.188 or Klebsiella_oxytoca_CAV1335__.RAST.CDS.4813 or Klebsiella_oxytoca_CAV1335__.RAST.CDS.4550 or Klebsiella_oxytoca_CAV1335__.RAST.CDS.5749 or Klebsiella_oxytoca_CAV1335__.RAST.CDS.480 or Klebsiella_oxytoca_CAV1335__.RAST.CDS.4586 or Klebsiella_oxytoca_CAV1335__.RAST.CDS.1955

37. 5-methyl-3-hydroxy-hexanoyl-ACP hydro-lyase, EC 4.2.1.59
   5-methyl-3-hydroxy-hexanoyl-ACP => 5-methyl-trans-hex-2-enoyl-ACP + H2O  (cytoplasm)

38. 5-methyl-trans-hex-2-enoyl-ACPNAD+ oxidoreductase (A-specific), EC 1.3.1.9
   5-methyl-trans-hex-2-enoyl-ACP + H+ + NADH => 5-methyl-hexanoyl-ACP + NAD+  (cytoplasm)
   Genes: Klebsiella_oxytoca_CAV1335__.RAST.CDS.1031

39. 5-methyl-hexanoyl-ACPmalonyl-[acyl-carrier-protein] C-acyltransferase (decarboxylating), EC 2.3.1.41
   5-methyl-hexanoyl-ACP + H+ + Malonyl-[acyl-carrier protein] => 7-methyl-3-oxo-octanoyl-ACP + acyl carrier protein + CO2  (cytoplasm)
   Genes: Klebsiella_oxytoca_CAV1335__.RAST.CDS.1269 and (Klebsiella_oxytoca_CAV1335__.RAST.CDS.1265 or Klebsiella_oxytoca_CAV1335__.RAST.CDS.4810 or Klebsiella_oxytoca_CAV1335__.RAST.CDS.2251)

40. 7-methyl-3-oxo-octanoyl-ACPNADP+ oxidoreductase, EC 1.1.1.100
   7-methyl-3-oxo-octanoyl-ACP + H+ + NADPH <=> 7-methyl-3-hydroxy-octanoyl-ACP + NADP+  (cytoplasm)
   Genes: Klebsiella_oxytoca_CAV1335__.RAST.CDS.188 or Klebsiella_oxytoca_CAV1335__.RAST.CDS.4813 or Klebsiella_oxytoca_CAV1335__.RAST.CDS.1631 or Klebsiella_oxytoca_CAV1335__.RAST.CDS.1888 or Klebsiella_oxytoca_CAV1335__.RAST.CDS.1267 or Klebsiella_oxytoca_CAV1335__.RAST.CDS.2255 or Klebsiella_oxytoca_CAV1335__.RAST.CDS.4586 or Klebsiella_oxytoca_CAV1335__.RAST.CDS.1955 or Klebsiella_oxytoca_CAV1335__.RAST.CDS.480 or Klebsiella_oxytoca_CAV1335__.RAST.CDS.5749 or Klebsiella_oxytoca_CAV1335__.RAST.CDS.4550

41. 7-methyl-3-hydroxy-octanoyl-ACP hydro-lyase, EC 4.2.1.59
   7-methyl-3-hydroxy-octanoyl-ACP => 7-methyl-trans-oct-2-enoyl-ACP + H2O  (cytoplasm)

42. 7-methyl-trans-oct-2-enoyl-ACPNAD+ oxidoreductase (A-specific), EC 1.3.1.9
   7-methyl-trans-oct-2-enoyl-ACP + H+ + NADH => 7-methyl-octanoyl-ACP + NAD+  (cytoplasm)
   Genes: Klebsiella_oxytoca_CAV1335__.RAST.CDS.1031

43. 7-methyl-octanoyl-ACPmalonyl-[acyl-carrier-protein] C-acyltransferase (decarboxylating), EC 2.3.1.41
   7-methyl-octanoyl-ACP + H+ + Malonyl-[acyl-carrier protein] => 9-methyl-3-oxo-decanoyl-ACP + acyl carrier protein + CO2  (cytoplasm)
   Genes: (Klebsiella_oxytoca_CAV1335__.RAST.CDS.2251 or Klebsiella_oxytoca_CAV1335__.RAST.CDS.4810 or Klebsiella_oxytoca_CAV1335__.RAST.CDS.1265) and Klebsiella_oxytoca_CAV1335__.RAST.CDS.1269

44. 9-methyl-3-oxo-decanoyl-ACPNADP+ oxidoreductase, EC 1.1.1.100
   9-methyl-3-oxo-decanoyl-ACP + H+ + NADPH <=> 9-methyl-3-hydroxy-decanoyl-ACP + NADP+  (cytoplasm)
   Genes: Klebsiella_oxytoca_CAV1335__.RAST.CDS.480 or Klebsiella_oxytoca_CAV1335__.RAST.CDS.4586 or Klebsiella_oxytoca_CAV1335__.RAST.CDS.1955 or Klebsiella_oxytoca_CAV1335__.RAST.CDS.4550 or Klebsiella_oxytoca_CAV1335__.RAST.CDS.5749 or Klebsiella_oxytoca_CAV1335__.RAST.CDS.188 or Klebsiella_oxytoca_CAV1335__.RAST.CDS.4813 or Klebsiella_oxytoca_CAV1335__.RAST.CDS.1267 or Klebsiella_oxytoca_CAV1335__.RAST.CDS.2255 or Klebsiella_oxytoca_CAV1335__.RAST.CDS.1631 or Klebsiella_oxytoca_CAV1335__.RAST.CDS.1888

45. 9-methyl-3-hydroxy-decanoyl-ACP hydro-lyase, EC 4.2.1.59
   9-methyl-3-hydroxy-decanoyl-ACP => 9-methyl-trans-dec-2-enoyl-ACP + H2O  (cytoplasm)

46. 9-methyl-trans-dec-2-enoyl-ACPNAD+ oxidoreductase (A-specific), EC 1.3.1.9
   9-methyl-trans-dec-2-enoyl-ACP + H+ + NADH => 9-methyl-decanoyl-ACP + NAD+  (cytoplasm)
   Genes: Klebsiella_oxytoca_CAV1335__.RAST.CDS.1031

47. 9-methyl-decanoyl-ACPmalonyl-[acyl-carrier-protein] C-acyltransferase (decarboxylating), EC 2.3.1.41
   9-methyl-decanoyl-ACP + H+ + Malonyl-[acyl-carrier protein] => 11-methyl-3-oxo-dodecanoyl-ACP + acyl carrier protein + CO2  (cytoplasm)
   Genes: (Klebsiella_oxytoca_CAV1335__.RAST.CDS.2251 or Klebsiella_oxytoca_CAV1335__.RAST.CDS.4810 or Klebsiella_oxytoca_CAV1335__.RAST.CDS.1265) and Klebsiella_oxytoca_CAV1335__.RAST.CDS.1269

48. 11-methyl-3-oxo-dodecanoyl-ACPNADP+ oxidoreductase, EC 1.1.1.100
   11-methyl-3-oxo-dodecanoyl-ACP + H+ + NADPH <=> 11-methyl-3-hydroxy-dodecanoyl-ACP + NADP+  (cytoplasm)
   Genes: Klebsiella_oxytoca_CAV1335__.RAST.CDS.1888 or Klebsiella_oxytoca_CAV1335__.RAST.CDS.1631 or Klebsiella_oxytoca_CAV1335__.RAST.CDS.2255 or Klebsiella_oxytoca_CAV1335__.RAST.CDS.1267 or Klebsiella_oxytoca_CAV1335__.RAST.CDS.4813 or Klebsiella_oxytoca_CAV1335__.RAST.CDS.188 or Klebsiella_oxytoca_CAV1335__.RAST.CDS.5749 or Klebsiella_oxytoca_CAV1335__.RAST.CDS.4550 or Klebsiella_oxytoca_CAV1335__.RAST.CDS.1955 or Klebsiella_oxytoca_CAV1335__.RAST.CDS.4586 or Klebsiella_oxytoca_CAV1335__.RAST.CDS.480

49. 11-methyl-3-hydroxy-dodecanoyl-ACP hydro-lyase, EC 4.2.1.59
   11-methyl-3-hydroxy-dodecanoyl-ACP => 11-methyl-trans-dodec-2-enoyl-ACP + H2O  (cytoplasm)

50. 11-methyl-trans-dodec-2-enoyl-ACPNAD+ oxidoreductase (A-specific), EC 1.3.1.9
   11-methyl-trans-dodec-2-enoyl-ACP + H+ + NADH => 11-methyl-dodecanoyl-ACP + NAD+  (cytoplasm)
   Genes: Klebsiella_oxytoca_CAV1335__.RAST.CDS.1031

51. 4-methyl-3-oxo-hexanoyl-ACPmalonyl-[acyl-carrier-protein] C-acyltransferase (decarboxylating), EC 2.3.1.41
   2-methylbutanoyl-ACP,2-methylbutyryl-ACP + H+ + Malonyl-[acyl-carrier protein] => 4-methyl-3-oxo-hexanoyl-ACP + acyl carrier protein + CO2  (cytoplasm)
   Genes: (Klebsiella_oxytoca_CAV1335__.RAST.CDS.1265 or Klebsiella_oxytoca_CAV1335__.RAST.CDS.4810 or Klebsiella_oxytoca_CAV1335__.RAST.CDS.2251) and Klebsiella_oxytoca_CAV1335__.RAST.CDS.1269

52. 4-methyl-3-oxo-hexanoyl-ACPNADP+ oxidoreductase, EC 1.1.1.100
   4-methyl-3-oxo-hexanoyl-ACP + H+ + NADPH <=> 4-methyl-3-hydroxy-hexanoyl-ACP + NADP+  (cytoplasm)
   Genes: Klebsiella_oxytoca_CAV1335__.RAST.CDS.4813 or Klebsiella_oxytoca_CAV1335__.RAST.CDS.188 or Klebsiella_oxytoca_CAV1335__.RAST.CDS.2255 or Klebsiella_oxytoca_CAV1335__.RAST.CDS.1267 or Klebsiella_oxytoca_CAV1335__.RAST.CDS.1888 or Klebsiella_oxytoca_CAV1335__.RAST.CDS.1631 or Klebsiella_oxytoca_CAV1335__.RAST.CDS.480 or Klebsiella_oxytoca_CAV1335__.RAST.CDS.1955 or Klebsiella_oxytoca_CAV1335__.RAST.CDS.4586 or Klebsiella_oxytoca_CAV1335__.RAST.CDS.4550 or Klebsiella_oxytoca_CAV1335__.RAST.CDS.5749